Organism: Glycine max
Source: MapMan bin assignment (PLAZA 5.0)

Genes assigned to this bin (2):
- LOC100800023 (cyclin-H1-1)
- LOC547736 (cyclin-H1-1)

MapMan bin: Cell cycle organisation > cell cycle control > cyclin-dependent regulation > cyclin activities > cyclin (CYCH)
Identifier: 13.1.1.1.5
Parent bin: Cell cycle organisation > cell cycle control > cyclin-dependent regulation > cyclin activities
